# 676758230 targets

Organism: Sisymbrium irio
Source: PlantRegMap
Method: promoter scan with the factor's binding motif, no further support

Genes with the motif in their promoter (2011):
676695334, 676695454, 676695572, 676695644, 676695662, 676695744, 676696116, 676696594, 676696714, 676696786, 676697112, 676697240, 676697314, 676697530, 676697804, 676697870, 676697918, 676698126, 676698144, 676698698, 676698732, 676698786, 676698906, 676698986, 676698990,
676699186, 676699318, 676699372, 676699494, 676699554, 676700100, 676700178, 676700274, 676700282, 676700404, 676700470, 676700580, 676700762, 676700838, 676700980, 676701022, 676701078, 676701106, 676701176, 676701364, 676701504, 676701568, 676701592, 676701802, 676702008,
676702040, 676702092, 676702102, 676702194, 676702238, 676702414, 676702452, 676702478, 676702574, 676702584, 676702590, 676702844, 676702896, 676703026, 676703074, 676703086, 676703182, 676703248, 676703354, 676703430, 676703590, 676703728, 676703862, 676703878, 676703952,
676703964, 676704030, 676704034, 676704178, 676704238, 676704254, 676704388, 676704538, 676704580, 676704638, 676704684, 676704794, 676704802, 676704960, 676704964, 676704988, 676705002, 676705008, 676705040, 676705112, 676705140, 676705262, 676705380, 676705408, 676705422,
676705468, 676705472, 676705500, 676705528, 676705596, 676705656, 676705660, 676705912, 676706024, 676706140, 676706160, 676706276, 676706302, 676706314, 676706424, 676706428, 676706456, 676706676, 676706810, 676706904, 676706920, 676706924, 676706956, 676707030, 676707056,
676707078, 676707134, 676707178, 676707294, 676707378, 676707484, 676707508, 676707560, 676707568, 676707662, 676707664, 676707700, 676707708, 676707722, 676707824, 676707876, 676707952, 676708068, 676708204, 676708220, 676708226, 676708258, 676708336, 676708340, 676708342,
676708404, 676708444, 676708482, 676708536, 676708696, 676708852, 676708880, 676708944, 676709014, 676709102, 676709108, 676709116, 676709176, 676709188, 676709252, 676709274, 676709276, 676709378, 676709412, 676709414, 676709450, 676709656, 676709694, 676709784, 676709872,
676709878, 676709920, 676709940, 676709982, 676709988, 676710048, 676710068, 676710072, 676710074, 676710112, 676710400, 676710434, 676710514, 676710628, 676710656, 676710658, 676710728, 676710766, 676710792, 676710796, 676710832, 676710970, 676710972, 676710976, 676711006,
676711038, 676711042, 676711050, 676711066, 676711068, 676711090, 676711178, 676711284, 676711520, 676711548, 676711556, 676711622, 676711792, 676711802, 676711822, 676711828, 676711856, 676711918, 676711970, 676712010, 676712056, 676712126, 676712222, 676712262, 676712278,
676712310, 676712456, 676712476, 676712550, 676712572, 676712590, 676712642, 676712682, 676712700, 676712762, 676712798, 676712826, 676712890, 676712918, 676712926, 676712938, 676712968, 676713080, 676713148, 676713154, 676713236, 676713242, 676713344, 676713398, 676713504,
676713800, 676713804, 676713918, 676713932, 676713944, 676713970, 676713972, 676714000, 676714036, 676714112, 676714116, 676714168, 676714312, 676714318, 676714386, 676714452, 676714458, 676714484, 676714594, 676714640, 676714670, 676714694, 676714722, 676714754, 676714780,
676714782, 676714786, 676714802, 676714810, 676714816, 676714848, 676714850, 676714870, 676714892, 676714912, 676714926, 676715004, 676715030, 676715066, 676715104, 676715106, 676715108, 676715116, 676715232, 676715240, 676715252, 676715298, 676715310, 676715312, 676715352,
676715424, 676715426, 676715448, 676715474, 676715480, 676715542, 676715624, 676715626, 676715662, 676715690, 676715692, 676715694, 676715716, 676715724, 676715726, 676715728, 676715902, 676715908, 676715950, 676716020, 676716086, 676716146, 676716158, 676716182, 676716274,
676716276, 676716278, 676716286, 676716298, 676716320, 676716354, 676716356, 676716368, 676716416, 676716540, 676716650, 676716684, 676716714, 676716724, 676716780, 676716888, 676716896, 676716900, 676716928, 676716972, 676717020, 676717054, 676717152, 676717196, 676717212,
676717258, 676717336, 676717340, 676717350, 676717474, 676717512, 676717528, 676717534, 676717720, 676717754, 676717820, 676717850, 676717856, 676717866, 676717890, 676717918, 676717976, 676718006, 676718050, 676718066, 676718078, 676718130, 676718272, 676718342, 676718358,
676718370, 676718484, 676718496, 676718590, 676718600, 676718628, 676718638, 676718750, 676718752, 676718780, 676718868, 676718876, 676718888, 676719062, 676719104, 676719134, 676719176, 676719178, 676719188, 676719282, 676719330, 676719410, 676719470, 676719482, 676719532,
676719592, 676719646, 676719662, 676719666, 676719754, 676719864, 676719940, 676720016, 676720026, 676720044, 676720198, 676720218, 676720240, 676720254, 676720262, 676720376, 676720380, 676720408, 676720410, 676720490, 676720526, 676720556, 676720560, 676720568, 676720570,
676720572, 676720634, 676720676, 676720688, 676720710, 676720718, 676720902, 676720942, 676720950, 676720962, 676721066, 676721092, 676721094, 676721112, 676721138, 676721166, 676721302, 676721304, 676721314, 676721352, 676721358, 676721360, 676721406, 676721426, 676721476,
676721556, 676721586, 676721590, 676721592, 676721604, 676721630, 676721674, 676721686, 676721688, 676721702, 676721720, 676721726, 676721794, 676721898, 676721996, 676722002, 676722146, 676722156, 676722176, 676722178, 676722190, 676722210, 676722304, 676722368, 676722590,
676722700, 676722722, 676722760, 676722934, 676722948, 676722982, 676723098, 676723104, 676723106, 676723188, 676723202, 676723372, 676723374, 676723426, 676723458, 676723474, 676723490, 676723502, 676723506, 676723508, 676723534, 676723620, 676723690, 676723752, 676723756,
676723814, 676723820, 676723912, 676724000, 676724058, 676724086, 676724112, 676724114, 676724118, 676724134, 676724162, 676724166, 676724174, 676724222, 676724224, 676724268, 676724286, 676724436, 676724476, 676724534, 676724636, 676724666, 676724770, 676724798, 676724896,
676724974, 676724976, 676725006, 676725016, 676725040, 676725056, 676725116, 676725136, 676725188, 676725212, 676725238, 676725298, 676725302, 676725374, 676725382, 676725420, 676725482, 676725516, 676725522, 676725570, 676725716, 676725740, 676725840, 676726032, 676726060,
676726108, 676726208, 676726212, 676726216, 676726250, 676726314, 676726376, 676726390, 676726400, 676726472, 676726510, 676726680, 676726712, 676726784, 676726786, 676726804, 676726880, 676726884, 676726998, 676727014, 676727026, 676727096, 676727136, 676727150, 676727198,
676727210, 676727304, 676727314, 676727320, 676727328, 676727374, 676727382, 676727526, 676727584, 676727588, 676727634, 676727650, 676727754, 676727758, 676727794, 676727864, 676727890, 676727892, 676727908, 676727914, 676727918, 676727942, 676727984, 676728088, 676728100,
676728104, 676728130, 676728152, 676728198, 676728214, 676728332, 676728418, 676728424, 676728498, 676728500, 676728532, 676728538, 676728606, 676728614, 676728624, 676728646, 676728694, 676728708, 676728718, 676728784, 676728794, 676728804, 676728922, 676728942, 676729004,
676729006, 676729108, 676729122, 676729164, 676729212, 676729226, 676729260, 676729264, 676729274, 676729326, 676729328, 676729362, 676729364, 676729406, 676729454, 676729486, 676729556, 676729572, 676729658, 676729686, 676729690, 676729732, 676729756, 676729758, 676729798,
676729828, 676729840, 676729918, 676729970, 676730110, 676730118, 676730136, 676730254, 676730282, 676730298, 676730306, 676730340, 676730358, 676730432, 676730450, 676730474, 676730620, 676730652, 676730672, 676730712, 676730774, 676730822, 676730848, 676730850, 676730956,
676730972, 676731006, 676731118, 676731176, 676731222, 676731266, 676731294, 676731316, 676731428, 676731430, 676731452, 676731512, 676731580, 676731642, 676731646, 676731718, 676731772, 676731862, 676731870, 676731894, 676731896, 676731960, 676732004, 676732042, 676732176,
676732228, 676732234, 676732252, 676732282, 676732308, 676732312, 676732394, 676732412, 676732470, 676732638, 676732670, 676732704, 676732734, 676732766, 676732816, 676732818, 676732880, 676732882, 676732884, 676732914, 676732920, 676732996, 676733076, 676733106, 676733130,
676733136, 676733172, 676733234, 676733258, 676733296, 676733308, 676733512, 676733548, 676733578, 676733582, 676733606, 676733770, 676733810, 676733956, 676734018, 676734140, 676734174, 676734324, 676734328, 676734346, 676734348, 676734500, 676734528, 676734590, 676734602,
676734686, 676734728, 676734794, 676735128, 676735160, 676735188, 676735210, 676735214, 676735236, 676735282, 676735304, 676735392, 676735432, 676735496, 676735512, 676735514, 676735528, 676735566, 676735582, 676735590, 676735632, 676735836, 676735860, 676736096, 676736158,
676736162, 676736190, 676736298, 676736538, 676736746, 676736750, 676736758, 676736790, 676736846, 676736902, 676736924, 676736938, 676736988, 676737056, 676737112, 676737124, 676737170, 676737174, 676737212, 676737222, 676737292, 676737318, 676737326, 676737332, 676737344,
676737492, 676737504, 676737534, 676737544, 676737592, 676737688, 676737732, 676737796, 676737850, 676737866, 676737870, 676737982, 676737984, 676737994, 676737996, 676738178, 676738244, 676738342, 676738366, 676738372, 676738396, 676738510, 676738530, 676738532, 676738558,
676738560, 676738710, 676738852, 676739060, 676739078, 676739100, 676739166, 676739270, 676739308, 676739322, 676739344, 676739348, 676739460, 676739476, 676739586, 676739652, 676739676, 676739682, 676739694, 676739702, 676739710, 676739714, 676739854, 676739856, 676739858,
676739962, 676739982, 676739984, 676739988, 676740056, 676740100, 676740142, 676740144, 676740146, 676740216, 676740220, 676740388, 676740486, 676740540, 676740552, 676740554, 676740598, 676740606, 676740660, 676740836, 676740842, 676740890, 676740962, 676741038, 676741062,
676741112, 676741114, 676741142, 676741152, 676741158, 676741262, 676741350, 676741398, 676741490, 676741638, 676741656, 676741666, 676741820, 676741884, 676741892, 676741894, 676741906, 676741948, 676741990, 676742034, 676742050, 676742062, 676742142, 676742148, 676742150,
676742176, 676742268, 676742406, 676742444, 676742524, 676742526, 676742528, 676742564, 676742640, 676742642, 676742674, 676742722, 676742726, 676742778, 676742832, 676742852, 676742884, 676742930, 676742950, 676742966, 676743126, 676743144, 676743250, 676743252, 676743284,
676743324, 676743396, 676743412, 676743484, 676743508, 676743518, 676743522, 676743534, 676743540, 676743562, 676743564, 676743566, 676743570, 676743702, 676743754, 676743814, 676743888, 676744006, 676744020, 676744072, 676744112, 676744158, 676744216, 676744270, 676744282,
676744288, 676744316, 676744364, 676744370, 676744412, 676744624, 676744636, 676744700, 676744840, 676744844, 676744862, 676744904, 676744916, 676744920, 676744980, 676745028, 676745146, 676745298, 676745326, 676745412, 676745474, 676745542, 676745640, 676745664, 676745696,
676745700, 676745734, 676745770, 676745800, 676745810, 676745812, 676745822, 676745924, 676745948, 676745950, 676746010, 676746040, 676746058, 676746062, 676746068, 676746170, 676746330, 676746402, 676746430, 676746458, 676746524, 676746598, 676746684, 676746686, 676746742,
676746778, 676746842, 676746846, 676746848, 676746856, 676746858, 676746864, 676746882, 676746888, 676747026, 676747038, 676747064, 676747086, 676747126, 676747188, 676747328, 676747330, 676747412, 676747450, 676747490, 676747498, 676747554, 676747584, 676747658, 676747690,
676747698, 676747722, 676747798, 676747824, 676747844, 676747862, 676747912, 676747942, 676747968, 676747984, 676748056, 676748102, 676748106, 676748138, 676748160, 676748174, 676748208, 676748260, 676748370, 676748372, 676748374, 676748448, 676748454, 676748458, 676748486,
676748488, 676748496, 676748778, 676748852, 676748902, 676748946, 676749084, 676749092, 676749108, 676749138, 676749158, 676749214, 676749236, 676749288, 676749296, 676749298, 676749322, 676749338, 676749444, 676749452, 676749518, 676749524, 676749582, 676749584, 676749724,
676749828, 676749884, 676749940, 676749942, 676750030, 676750056, 676750068, 676750078, 676750098, 676750180, 676750246, 676750262, 676750302, 676750362, 676750458, 676750560, 676750570, 676750596, 676750630, 676750632, 676750640, 676750648, 676750750, 676750760, 676750784,
676750786, 676750804, 676750824, 676750874, 676750876, 676750884, 676750956, 676751050, 676751070, 676751084, 676751140, 676751160, 676751198, 676751212, 676751278, 676751296, 676751298, 676751384, 676751416, 676751420, 676751422, 676751430, 676751468, 676751542, 676751572,
676751594, 676751640, 676751672, 676751698, 676751714, 676751732, 676751762, 676751768, 676751824, 676751900, 676751924, 676751938, 676752000, 676752006, 676752016, 676752096, 676752152, 676752156, 676752502, 676752504, 676752530, 676752572, 676752654, 676752692, 676752718,
676752812, 676752970, 676752998, 676753000, 676753002, 676753090, 676753176, 676753278, 676753330, 676753382, 676753398, 676753484, 676753506, 676753518, 676753548, 676753562, 676753738, 676753896, 676753922, 676753978, 676754000, 676754022, 676754062, 676754138, 676754252,
676754412, 676754424, 676754432, 676754474, 676754482, 676754484, 676754546, 676754556, 676754600, 676754626, 676754676, 676754694, 676754792, 676754810, 676754818, 676754838, 676754876, 676754968, 676754970, 676755078, 676755084, 676755116, 676755122, 676755226, 676755278,
676755406, 676755416, 676755418, 676755524, 676755548, 676755584, 676755614, 676755616, 676755650, 676755658, 676755762, 676755782, 676755784, 676755794, 676755872, 676755914, 676755938, 676755960, 676756010, 676756050, 676756424, 676756508, 676756510, 676756522, 676756534,
676756600, 676756602, 676756648, 676756690, 676756730, 676756784, 676756834, 676756894, 676756926, 676756950, 676756956, 676757012, 676757052, 676757074, 676757132, 676757152, 676757162, 676757202, 676757360, 676757362, 676757434, 676757480, 676757514, 676757594, 676757626,
676757660, 676757706, 676757756, 676757774, 676757834, 676757860, 676757928, 676758026, 676758028, 676758048, 676758076, 676758084, 676758100, 676758156, 676758160, 676758212, 676758216, 676758234, 676758248, 676758290, 676758310, 676758314, 676758356, 676758358, 676758390,
676758464, 676758476, 676758520, 676758522, 676758530, 676758540, 676758654, 676758742, 676758788, 676758894, 676758906, 676758912, 676758914, 676759010, 676759056, 676759092, 676759188, 676759210, 676759312, 676759356, 676759426, 676759456, 676759514, 676759544, 676759552,
676759556, 676759582, 676759612, 676759650, 676759682, 676759688, 676759726, 676759744, 676759792, 676759920, 676760038, 676760064, 676760168, 676760204, 676760234, 676760312, 676760326, 676760402, 676760418, 676760512, 676760530, 676760560, 676760574, 676760688, 676760746,
676760770, 676760790, 676760800, 676760812, 676760892, 676760912, 676761026, 676761032, 676761090, 676761124, 676761180, 676761196, 676761230, 676761264, 676761350, 676761408, 676761416, 676761430, 676761456, 676761492, 676761504, 676761596, 676761608, 676761642, 676761940,
676761946, 676761948, 676761966, 676761972, 676762002, 676762070, 676762088, 676762106, 676762148, 676762200, 676762210, 676762244, 676762304, 676762334, 676762498, 676762556, 676762596, 676762642, 676762664, 676762682, 676762706, 676762708, 676762742, 676762806, 676762834,
676762864, 676762956, 676762980, 676763060, 676763080, 676763082, 676763084, 676763122, 676763158, 676763198, 676763280, 676763534, 676763544, 676763598, 676763612, 676763734, 676763790, 676763828, 676763918, 676763942, 676764214, 676764220, 676764344, 676764422, 676764424,
676764430, 676764456, 676764502, 676764512, 676764532, 676764602, 676764630, 676764664, 676764716, 676764918, 676764938, 676764946, 676765012, 676765082, 676765084, 676765184, 676765236, 676765372, 676765388, 676765390, 676765532, 676765662, 676765708, 676765728, 676765764,
676766040, 676766070, 676766074, 676766118, 676766170, 676766184, 676766186, 676766192, 676766196, 676766216, 676766238, 676766302, 676766344, 676766384, 676766438, 676766450, 676766556, 676766672, 676766834, 676766844, 676766868, 676766912, 676766978, 676767048, 676767074,
676767128, 676767186, 676767272, 676767318, 676767408, 676767434, 676767450, 676767476, 676767482, 676767542, 676767556, 676767678, 676767720, 676767866, 676767880, 676768012, 676768132, 676768160, 676768178, 676768186, 676768202, 676768250, 676768286, 676768372, 676768498,
676768532, 676768588, 676768810, 676768844, 676768890, 676768896, 676769130, 676769144, 676769256, 676769258, 676769260, 676769394, 676769448, 676769468, 676769544, 676769600, 676769610, 676769638, 676769674, 676769864, 676769960, 676770056, 676770240, 676770264, 676770292,
676770300, 676770326, 676770412, 676770480, 676770574, 676770640, 676770642, 676770796, 676770842, 676770844, 676770860, 676771014, 676771034, 676771080, 676771108, 676771114, 676771236, 676771312, 676771320, 676771342, 676771354, 676771450, 676771496, 676771502, 676771508,
676771542, 676771596, 676771646, 676771670, 676771672, 676771712, 676771714, 676771740, 676771754, 676771764, 676771780, 676771838, 676771844, 676771874, 676771878, 676771892, 676771904, 676771996, 676772026, 676772168, 676772172, 676772232, 676772276, 676772282, 676772284,
676772296, 676772362, 676772374, 676772422, 676772464, 676772598, 676772610, 676772668, 676772728, 676772872, 676772880, 676772888, 676772894, 676772914, 676773008, 676773080, 676773104, 676773128, 676773230, 676773272, 676773286, 676773310, 676773502, 676773506, 676773626,
676773634, 676773636, 676773762, 676773864, 676773886, 676773894, 676773904, 676773936, 676773940, 676773974, 676773980, 676773994, 676774048, 676774094, 676774236, 676774356, 676774412, 676774430, 676774432, 676774518, 676774538, 676774540, 676774574, 676774614, 676774616,
676774682, 676774756, 676774802, 676774810, 676774894, 676774964, 676774992, 676775140, 676775148, 676775160, 676775300, 676775312, 676775332, 676775338, 676775364, 676775426, 676775576, 676775582, 676775618, 676775620, 676775664, 676775754, 676775810, 676775854, 676775924,
676775970, 676776000, 676776056, 676776096, 676776124, 676776144, 676776156, 676776158, 676776200, 676776234, 676776236, 676776244, 676776270, 676776414, 676776462, 676776500, 676776596, 676776818, 676776856, 676776864, 676776908, 676776922, 676776928, 676776932, 676776974,
676777040, 676777082, 676777120, 676777146, 676777182, 676777188, 676777194, 676777306, 676777364, 676777452, 676777596, 676777684, 676777732, 676777796, 676777800, 676777916, 676777956, 676778000, 676778018, 676778034, 676778038, 676778210, 676778446, 676778512, 676778580,
676778582, 676778590, 676778596, 676778612, 676778650, 676778712, 676778854, 676778930, 676779084, 676779182, 676779208, 676779242, 676779348, 676779374, 676779396, 676779410, 676779454, 676779456, 676779542, 676779738, 676779852, 676779854, 676779858, 676779930, 676779990,
676780010, 676780114, 676780118, 676780128, 676780138, 676780140, 676780332, 676780410, 676780452, 676780480, 676780596, 676780624, 676780642, 676780712, 676780764, 676780766, 676780806, 676780816, 676780848, 676780974, 676780976, 676781006, 676781038, 676781086, 676781104,
676781168, 676781284, 676781316, 676781334, 676781360, 676781366, 676781368, 676781394, 676781420, 676781422, 676781460, 676781466, 676781482, 676781502, 676781612, 676781614, 676781684, 676781708, 676781840, 676781908, 676781912, 676781930, 676782096, 676782142, 676782152,
676782254, 676782260, 676782356, 676782378, 676782386, 676782398, 676782516, 676782548, 676782550, 676782628, 676782680, 676782708, 676782728, 676782852, 676782876, 676782878, 676782956, 676782990, 676783006, 676783080, 676783150, 676783162, 676783196, 676783282, 676783392,
676783432, 676783552, 676783574, 676783618, 676783702, 676783710, 676783810, 676783812, 676783862, 676783904, 676783924, 676783944, 676784018, 676784026, 676784104, 676784196, 676784278, 676784320, 676784360, 676784374, 676784418, 676784466, 676784506, 676784560, 676784628,
676784630, 676784646, 676784662, 676784686, 676784764, 676784768, 676784870, 676784894, 676785004, 676785110, 676785120, 676785160, 676785180, 676785262, 676785292, 676785300, 676785352, 676785398, 676785400, 676785410, 676785446, 676785538, 676785540, 676785542, 676785546,
676785566, 676785608, 676785618, 676785652, 676785726, 676785750, 676785752, 676785842, 676786032, 676786038, 676786078, 676786082, 676786100, 676786102, 676786116, 676786254, 676786540, 676786542, 676786558, 676786588, 676786604, 676786626, 676786652, 676786726, 676786760,
676786826, 676786846, 676786868, 676786870, 676786954, 676786986, 676787096, 676787204, 676787256, 676787340, 676787352, 676787466, 676787482, 676787826, 676787834, 676787836, 676787864, 676787912, 676787966, 676787982, 676787988, 676788012, 676788112, 676788116, 676788210,
676788220, 676788310, 676788314, 676788406, 676788456, 676788522, 676788612, 676788620, 676788774, 676788880, 676788908, 676788928, 676789104, 676789114, 676789160, 676789182, 676789232, 676789292, 676789316, 676789432, 676789436, 676789456, 676789472, 676789526, 676789552,
676789554, 676789668, 676789694, 676789708, 676789826, 676789862, 676789876, 676789878, 676789942, 676789944, 676790010, 676790038, 676790162, 676790180, 676790184, 676790270, 676790354, 676790418, 676790436, 676790460, 676790478, 676790502, 676790516, 676790660, 676790694,
676790734, 676790834, 676790882, 676790962, 676790966, 676790994, 676791020, 676791046, 676791060, 676791072, 676791074, 676791196, 676791200, 676791218, 676791222, 676791432, 676791476, 676791714, 676791774, 676791988, 676792004, 676792006, 676792072, 676792166, 676792204,
676792214, 676792266, 676792332, 676792388, 676792406, 676792436, 676792438, 676792440, 676792534, 676792658, 676792668, 676792696, 676792706, 676792724, 676792788, 676792886, 676792924, 676792950, 676792970, 676792974, 676793020, 676793030, 676793064, 676793066, 676793202,
676793278, 676793340, 676793424, 676793428, 676793480, 676793500, 676793518, 676793554, 676793600, 676793638, 676793674, 676793698, 676793878, 676793994, 676794050, 676794080, 676794286, 676794328, 676794374, 676794412, 676794430, 676794432, 676794464, 676794498, 676794518,
676794572, 676794618, 676794678, 676794686, 676794790, 676794808, 676794870, 676794878, 676795022, 676795024, 676795030
